Organism: Papillibacter cinnamivorans DSM 12816. Proteins placed by automatic annotation (unreviewed entries).

Sub-pathway: ppGpp from GTP
Step 1 of 2: GTP diphosphokinase (EC 2.7.6.5). Genes: SAMN02745168_1402 (A0A1W2A2P0)
  GTP + ATP = guanosine 3'-diphosphate 5'-triphosphate + AMP [RHEA:22088]

Not placed at a step:
Other members. Genes: SAMN02745168_2206 (A0A1W2BI26)

Pathway: ppGpp biosynthesis (purine metabolism) in Papillibacter cinnamivorans DSM 12816.
